# Cep170
Organism: Rattus norvegicus (translated from human by orthology)
Identifier: D3ZET9

Regulation collected from pathway and interaction resources:
A6J4J4 acts on Cep170 [SPIKE; PMID 17525332]
Signalling regulators without a cited paper, each acts on Cep170: Mapk1 [iPTMnet]
A0A0G2JSI8 regulates transcription of Cep170 [HTRIdb; PMID 20610535]
Foxp3 regulates transcription of Cep170 [HTRIdb; PMID 20554955]
Trim28 (Transcription intermediary factor 1-beta) regulates transcription of Cep170 [PAZAR; PMID 17542650]
Binding partners, no direction known: A6I5I0 [HINT, IntAct; PMID 26496610, 35271311]; A6KP84 [HINT, IntAct; PMID 28422092, 33961781]; Ccdc68 [HINT, IntAct; PMID 28422092, 33961781]; Disc1 [HINT, IntAct, SPIKE; PMID 33961781, 29961565, 31413325, 17043677, 17145710]; Ywhag [HINT, HPRD; PMID 33961781, 36931259, 15324660]; Ywhaz [HINT, IntAct, SPIKE; PMID 15161933, 36931259]